Tetrahydrofolate biosynthesis in Roseateles oligotrophus

Class: Cofactor biosynthesis. Proteins placed by automatic annotation (unreviewed entries).

Sub-pathway: 7,8-dihydrofolate from 2-amino-4-hydroxy-6-hydroxymethyl-7,8-dihydropteridine diphosphate and 4-aminobenzoate
Step 1 of 2: dihydropteroate synthase (EC 2.5.1.15). Genes: HNP55_000091 (A0A840L105)
  (7,8-dihydropterin-6-yl)methyl diphosphate + 4-aminobenzoate = 7,8-dihydropteroate + diphosphate [RHEA:19949]
Step 2 of 2: tetrahydrofolate synthase (EC 6.3.2.17); dihydrofolate synthase (EC 6.3.2.12). Genes: HNP55_002628 (A0A840LBR1)
  (6S)-5,6,7,8-tetrahydrofolyl-(gamma-L-Glu)(n) + L-glutamate + ATP = (6S)-5,6,7,8-tetrahydrofolyl-(gamma-L-Glu)(n+1) + ADP + phosphate + H(+) [RHEA:10580]
  7,8-dihydropteroate + L-glutamate + ATP = 7,8-dihydrofolate + ADP + phosphate + H(+) [RHEA:23584]
  (6R)-5,10-methylenetetrahydrofolyl-(gamma-L-Glu)(n) + L-glutamate + ATP = (6R)-5,10-methylenetetrahydrofolyl-(gamma-L-Glu)(n+1) + ADP + phosphate + H(+) [RHEA:51912]
  10-formyltetrahydrofolyl-(gamma-L-Glu)(n) + L-glutamate + ATP = 10-formyltetrahydrofolyl-(gamma-L-Glu)(n+1) + ADP + phosphate + H(+) [RHEA:51904]

Sub-pathway: 5,6,7,8-tetrahydrofolate from 7,8-dihydrofolate
Step 1 of 1: dihydrofolate reductase (EC 1.5.1.3). Genes: HNP55_002860 (A0A840L6X3)
  (6S)-5,6,7,8-tetrahydrofolate + NADP(+) = 7,8-dihydrofolate + NADPH + H(+) [RHEA:15009]

Not placed at a step:
Other members. Genes: HNP55_002414 (A0A840L7Z5)
